A KEGG organism pathway
Organism: Oryctolagus cuniculus (rabbit) (Eukaryotes > Animals > Mammals > Lagomorpha)
Projected from a reference pathway through KEGG orthologs, so not all of it need apply to this organism.

[Interactions and regulation (reference wiring, genes placed by orthology)]
- Key: -> activation, -| inhibition, => induced expression, =| repressed expression, --- binding, -+- dissociation, ..> indirect effect, -/- lost interaction, ... state change.
- BRAF -> MAP2K1/127489461 [MAP2K1] (phosphorylation)
- MAP2K1/127489461 [MAP2K1] -> MAPK1/MAPK3 (phosphorylation)
- MAPK1/MAPK3 => CDK4
- EGF group (EGF, FGF1, FGF2, FGF7, FGF8, FGF5, FGF18, FGF16, FGF10, FGF6, FGF9, FGF17, FGF21, FGF23, PDGFA, PDGFB, PDGFD, PDGFC, IGF1, HGF) -> EGFR group (EGFR, FGFR1, PDGFRA, IGF1R, PDGFRB, MET)
- EGFR group -> HRAS group (HRAS, KRAS, NRAS, 127489236 [KRAS])
- HRAS group -> BRAF/RAF1/ARAF; PIK3CA group (PIK3CA, PIK3CB, PIK3CD, PIK3R3, PIK3R1)
- PIK3CA group -> AKT2/AKT3/AKT1 via Phosphatidylinositol-3,4,5-trisphosphate
- AKT2/AKT3/AKT1 -| BAD
- BRAF/RAF1/ARAF -> MAP2K1/127489461 [MAP2K1] (phosphorylation)
- PTEN -/- Phosphatidylinositol-3,4,5-trisphosphate
- NRAS -> BRAF/RAF1/ARAF; PIK3CA group
- TP53 => CDKN1A
- CDKN1A -| CDK4/CDK6
- CDK4/CDK6 phosphorylates RB1
- 100340625 [CDKN2A] -/- CDK4/CDK6
- TP53 -/- CDKN1A; GADD45A/GADD45G; BAX; BAK1; DDB2; POLK
- E2F1 group (E2F1, E2F2, E2F3, 127489175 [transcription factor E2F1]) -+- RB1

[Genes]
- IGF1 (100008668): insulin like growth factor 1 [K05459]
- FGF7 (100008681): fibroblast growth factor 7 [K04358]
- EGFR (100008806): epidermal growth factor receptor [K04361; EC 2.7.10.1]
- EGF (100008808): epidermal growth factor [K04357]
- FGF8 (100008834): fibroblast growth factor 8 [K04358]
- PDGFD (100008912): platelet derived growth factor [K05450]
- CDK4 (100009039): cyclin dependent kinase 4 [K02089; EC 2.7.11.22]
- CDK6 (100009040): cyclin dependent kinase 6 [K02091; EC 2.7.11.22]
- FGF2 (100009068): fibroblast growth factor 2 [K18497]
- TP53 (100009292): tumor protein p53 [K04451]
- MAP2K1 (100009316): mitogen-activated protein kinase kinase 1 [K04368; EC 2.7.12.2]
- MET (100126565): MET proto-oncogene, receptor tyrosine kinase [K05099; EC 2.7.10.1]
- IGF1R (100144342): insulin like growth factor 1 receptor [K05087; EC 2.7.10.1]
- FGF5 (100316906): fibroblast growth factor 5 [K04358]
- HGF (100316908): hepatocyte growth factor [K05460]
- FGF1 (100328898): fibroblast growth factor 1 [K18496]
- PIK3CA (100337822): phosphatidylinositol-4,5-bisphosphate 3-kinase catalytic subunit alpha [K00922; EC 2.7.1.153]
- ARAF (100340437): A-Raf proto-oncogene, serine/threonine kinase [K08845; EC 2.7.11.1]
- FGF18 (100340478): fibroblast growth factor 18 [K04358]
- 100340625: cyclin-dependent kinase inhibitor 2A [K06621]
- BAK1 (100342046): BCL2 antagonist/killer 1 [K14021]
- FGF16 (100342742): fibroblast growth factor 16 [K04358]
- FGF10 (100342802): fibroblast growth factor 10 [K04358]
- AKT2 (100342852): AKT serine/threonine kinase 2 [K04456; EC 2.7.11.1]
- PDGFRB (100342872): platelet derived growth factor receptor beta [K05089; EC 2.7.10.1]
- PDGFRA (100343006): platelet derived growth factor receptor alpha [K04363; EC 2.7.10.1]
- FGF23 (100343050): fibroblast growth factor 23 [K22428]
- NRAS (100344241): neuroblastoma RAS viral oncogene homolog [K07828]
- MITF (100344730): microphthalmia-associated transcription factor isoform X2 [K09455]
- PIK3CB (100345181): phosphatidylinositol-4,5-bisphosphate 3-kinase catalytic subunit beta [K00922; EC 2.7.1.153]
- PIK3R3 (100345250): phosphatidylinositol 3-kinase regulatory subunit gamma [K02649]
- FGF6 (100346367): fibroblast growth factor 6 [K04358]
- E2F2 (100346379): transcription factor E2F2 [K09389]
- MAPK1 (100347345): mitogen-activated protein kinase 1 [K04371; EC 2.7.11.24]
- RAF1 (100347407): Raf-1 proto-oncogene, serine/threonine kinase [K04366; EC 2.7.11.1]
- KRAS (100347487): KRAS proto-oncogene, GTPase [K07827]
- CDKN1A (100348489): cyclin dependent kinase inhibitor 1A [K06625]
- MAPK3 (100348561): mitogen-activated protein kinase 3 [K04371; EC 2.7.11.24]
- PIK3CD (100348663): phosphatidylinositol-4,5-bisphosphate 3-kinase catalytic subunit delta [K00922; EC 2.7.1.153]
- PDGFC (100350272): platelet derived growth factor [K05450]
- FGFR1 (100351861): fibroblast growth factor receptor 1 [K04362; EC 2.7.10.1]
- BRAF (100351964): B-Raf proto-oncogene, serine/threonine kinase [K04365; EC 2.7.11.1]
- POLK (100352218): DNA polymerase kappa [K03511; EC 2.7.7.7]
- DDB2 (100352386): damage specific DNA binding protein 2 [K10140]
- PDGFA (100352388): platelet derived growth factor subunit [K04359]
- E2F3 (100353173): transcription factor E2F3 isoform X1 [K06620]
- GADD45A (100353284): growth arrest and DNA damage inducible alpha [K04402]
- AKT3 (100353706): AKT serine/threonine kinase 3 [K04456; EC 2.7.11.1]
- GADD45G (100353742): growth arrest and DNA damage inducible gamma [K04402]
- BAX (100355675): BCL2 associated X, apoptosis regulator [K02159]
- FGF9 (100355861): fibroblast growth factor 9 [K04358]
- FGF21 (100356340): fibroblast growth factor 21 [K22429]
- CDH1 (100356548): cadherin 1 [K05689]
- E2F1 (100356957): transcription factor E2F1 [K17454]
- RB1 (100357431): retinoblastoma-associated protein isoform X1 [K06618]
- PIK3R1 (100357841): phosphoinositide-3-kinase regulatory subunit 1 [K02649]
- BAD (100358587): BCL2 associated agonist of cell death [K02158]
- PTEN (100358716): phosphatase and tensin homolog [K01110; EC 3.1.3.16, 3.1.3.48, 3.1.3.67]
- PDGFB (100358772): platelet derived growth factor subunit [K17386]
- FGF17 (103345488): fibroblast growth factor 17 [K04358]
- AKT1 (127486116): RAC-alpha serine/threonine-protein kinase isoform X1 [K04456; EC 2.7.11.1]
- HRAS (127486605): GTPase HRas isoform X1 [K02833]
- 127489175: LOW QUALITY PROTEIN: transcription factor E2F1-like [K17454]
- 127489236: GTPase KRas-like [K07827]
- 127489461: LOW QUALITY PROTEIN: dual specificity mitogen-activated protein kinase kinase 1-like [K04368; EC 2.7.12.2]

[Compounds on the reference map, across all species]
Phosphatidylinositol-3,4,5-trisphosphate

Name of this pathway: Melanoma - Oryctolagus cuniculus (rabbit)
KEGG pathway ocu05218
Class: Human Diseases > Cancer: specific types

Melanoma is a form of skin cancer that has a poor prognosis and which is on the rise in Western populations. Melanoma arises from the malignant transformation of pigment-producing cells, melanocytes. The only known environmental risk factor is exposure to ultraviolet (UV) light and in people with fair skin the risk is greatly increased. Melanoma pathogenesis is also driven by genetic factors. Oncogenic NRAS mutations activate both effector pathways Raf-MEK-ERK and PI3K-Akt. The Raf-MEK-ERK pathway may also be activated via mutations in the BRAF gene. The PI3K-Akt pathway may be activated through loss or mutation of the inhibitory tumor suppressor gene PTEN. These mutations arise early during melanoma pathogenesis and are preserved throughout tumor progression. Melanoma development has been shown to be strongly associated with inactivation of the p16INK4a/cyclin dependent kinases 4 and 6/retinoblastoma protein (p16INK4a/CDK4,6/pRb) and p14ARF/human double minute 2/p53 (p14ARF/HMD2/p53) tumor suppressor pathways. MITF and TP53 are implicated in further melanoma progression.

[Diseases]
- Melanoma (H00038)

[Related pathways]
- MAPK signaling pathway; Cell cycle; p53 signaling pathway; PI3K-Akt signaling pathway; Adherens junction; Melanogenesis

[References]
- Miller AJ and Mihm MC Jr. Melanoma. N Engl J Med 355:51-65 (2006) doi:10.1056/NEJMra052166
- Chin L. The genetics of malignant melanoma: lessons from mouse and man. Nat Rev Cancer 3:559-70 (2003) doi:10.1038/nrc1145
- Takata M and Saida T. Genetic alterations in melanocytic tumors. J Dermatol Sci 43:1-10 (2006) doi:10.1016/j.jdermsci.2006.05.002
- Chudnovsky Y et al. Melanoma genetics and the development of rational therapeutics. J Clin Invest 115:813-24 (2005) doi:10.1172/JCI24808
- Merlino G. Cancer biology: the weakest link? Nature 436:33-5 (2005) doi:10.1038/436033a
- Garraway LA et al. Integrative genomic analyses identify MITF as a lineage survival oncogene amplified in malignant melanoma. Nature 436:117-22 (2005) doi:10.1038/nature03664
- Levy C et al. MITF: master regulator of melanocyte development and melanoma oncogene. Trends Mol Med 12:406-14 (2006) doi:10.1016/j.molmed.2006.07.008
- Tsao H et al. Genetic interaction between NRAS and BRAF mutations and PTEN/MMAC1 inactivation in melanoma. J Invest Dermatol 122:337-41 (2004) doi:10.1046/j.0022-202X.2004.22243.x
- Gruss C and Herlyn M. Role of cadherins and matrixins in melanoma. Curr Opin Oncol 13:117-23 (2001) doi:10.1097/00001622-200103000-00006
- Thompson JF et al. Cutaneous melanoma. Lancet 365:687-701 (2005) doi:10.1016/S0140-6736(05)17951-3
- Omholt K et al. NRAS and BRAF mutations arise early during melanoma pathogenesis and are preserved throughout tumor progression. Clin Cancer Res 9:6483-8 (2003)
- Hussein MR. The TP53 tumor suppressor gene and melanoma tumorigenesis: is there a relationship? Tumour Biol 25:200-7 (2004) doi:10.1159/000081103
- Lazar-Molnar E et al. Autocrine and paracrine regulation by cytokines and growth factors in melanoma. Cytokine 12:547-54 (2000) doi:10.1006/cyto.1999.0614
